Transport in Polaribacter vadi LPB0003
Subsystem of EMBL GEMs Polaribacter vadi LPB0003, a genome-scale metabolic model of Polaribacter vadi LPB0003. It holds 50 reactions and 27 genes.
The model file names no subsystems; reactions are grouped by the subsystem or pathway that their identifiers have in BiGG, VMH, KEGG or MetaCyc, so a group may be only a fragment of its pathway.

reaction | equation | compartment | EC | gene rule | PMID
2PGLYCt6: 2 Phosphoglycolate transport inout via proton symport | H+ [extracellular space] + 2-Phosphoglycolate [extracellular space] <-> 2-Phosphoglycolate [cytosol] + H+ [cytosol] | several | - | - | -
ABTt_1: L arabinitol transport via passive diffusion | L Arabinitol [extracellular space] <-> L Arabinitol [cytosol] | several | - | - | -
ADNt2: Adenosine transport in via proton symport | Adenosine [extracellular space] + H+ [extracellular space] -> Adenosine [cytosol] + H+ [cytosol] | several | - | WP_065320310.1 | -
ARBabc: L-arabinose transport via ABC system | ATP [cytosol] + H2O [cytosol] + L-Arabinose [extracellular space] -> ADP [cytosol] + L-Arabinose [cytosol] + H+ [cytosol] + Phosphate [cytosol] | several | 3.6.3.17 | WP_065319586.1 | -
ARBt2r: L-arabinose transport via proton symport | L-Arabinose [extracellular space] + H+ [extracellular space] <-> L-Arabinose [cytosol] + H+ [cytosol] | several | - | WP_065318961.1 or WP_065319429.1 | -
ASNt2r: L asparagine reversible transport via proton symport | L-Asparagine [extracellular space] + H+ [extracellular space] <-> L-Asparagine [cytosol] + H+ [cytosol] | several | - | - | -
ASPt2r: L aspartate reversible transport via proton symport | L-Aspartate [extracellular space] + H+ [extracellular space] <-> L-Aspartate [cytosol] + H+ [cytosol] | several | - | WP_065318252.1 | -
CD2abc1: Cadmium transport out via ABC system | ATP [cytosol] + Cadmium [cytosol] + H2O [cytosol] -> ADP [cytosol] + H+ [cytosol] + Phosphate [cytosol] + Cadmium [extracellular space] | several | 3.6.3.46 | WP_065320335.1 | -
CITRt2r: Citrulline reversible transport via proton symport | H+ [extracellular space] + L-Citrulline [extracellular space] <-> L-Citrulline [cytosol] + H+ [cytosol] | several | - | - | -
CITt12: Citrate transport in via Ni complex | Citrate [extracellular space] + H+ [extracellular space] + Nickel [extracellular space] -> Citrate [cytosol] + H+ [cytosol] + Nickel [cytosol] | several | - | - | -
Cut1: Copper export via ATPase | ATP [cytosol] + Cu2+ [cytosol] + H2O [cytosol] -> ADP [cytosol] + H+ [cytosol] + Phosphate [cytosol] + Cu2+ [extracellular space] | several | 3.6.3.4 | WP_065319249.1 or WP_065320342.1 | -
CYTDt2: Cytidine transport in via proton symport | Cytidine [extracellular space] + H+ [extracellular space] -> Cytidine [cytosol] + H+ [cytosol] | several | - | WP_065320310.1 | -
FE2abc: Iron (II) transport via ABC system | ATP [cytosol] + H2O [cytosol] + Fe2+ [extracellular space] -> ADP [cytosol] + Fe2+ [cytosol] + H+ [cytosol] + Phosphate [cytosol] | several | - | WP_065317700.1 or WP_065320395.1 | -
FRUt3: D-fructose transport in via proton symport (periplasm) | D-Fructose [periplasm] + H+ [periplasm] -> D-Fructose [cytosol] + H+ [cytosol] | several | - | WP_065318961.1 | -
GALt2: D galactose transport in via proton symport | D-Galactose [extracellular space] + H+ [extracellular space] -> D-Galactose [cytosol] + H+ [cytosol] | several | - | WP_065318961.1 or WP_065318986.1 or WP_065320699.1 | -
GALURt2r: D-galacturonate transport via proton symport, reversible | D-Galacturonate [extracellular space] + H+ [extracellular space] <-> D-Galacturonate [cytosol] + H+ [cytosol] | several | - | WP_065319403.1 | -
GLCURt2r: D-glucuronate transport via proton symport, reversible | D-Glucuronate [extracellular space] + H+ [extracellular space] <-> D-Glucuronate [cytosol] + H+ [cytosol] | several | - | WP_065319403.1 | -
GLUCAN2abc: Glucan transport via ATP transporter | ATP [cytosol] + H2O [cytosol] + Beta-1,3/1,4-glucan (Barley, n=6, Glc beta1->3,4 Glc) [extracellular space] -> ADP [cytosol] + H+ [cytosol] + Phosphate [cytosol] + Beta-1,3/1,4-glucan (Barley, n=6, Glc beta1->3,4 Glc) [cytosol] | several | - | - | -
GLUCANabc: Glucan transport via ATP transporter | ATP [cytosol] + H2O [cytosol] + Beta-1,3/1,4-glucan (Barley, n=4, Glc beta1->3,4 Glc) [extracellular space] -> ADP [cytosol] + H+ [cytosol] + Phosphate [cytosol] + Beta-1,3/1,4-glucan (Barley, n=4, Glc beta1->3,4 Glc) [cytosol] | several | - | - | -
GLUt2r: L glutamate transport via proton symport  reversible | L-Glutamate [extracellular space] + H+ [extracellular space] <-> L-Glutamate [cytosol] + H+ [cytosol] | several | - | WP_065318252.1 | -
GLUt4: Na+/glutamate symport | L-Glutamate [extracellular space] + Sodium [extracellular space] -> L-Glutamate [cytosol] + Sodium [cytosol] | several | - | WP_065318252.1 | -
GLYBt2r: Glycine betaine transport via proton symport, reversible | Glycine betaine [extracellular space] + H+ [extracellular space] <-> Glycine betaine [cytosol] + H+ [cytosol] | several | - | - | -
GLYCt1: Glycerol transport via uniport (facilitated diffusion) | Glycerol [extracellular space] -> Glycerol [cytosol] | several | - | WP_065320563.1 | -
HDCAt2pp: Hexadecanoate transport via proton symport | H+ [periplasm] + Hexadecanoate (n-C16:0) [periplasm] -> H+ [cytosol] + Hexadecanoate (n-C16:0) [cytosol] | several | - | WP_065320723.1 | -
ILEt2r: L isoleucine reversible transport via proton symport | H+ [extracellular space] + L-Isoleucine [extracellular space] <-> H+ [cytosol] + L-Isoleucine [cytosol] | several | - | WP_065319720.1 | -
INSTt2: Inositol transport in via proton symport | H+ [extracellular space] + Myo-Inositol [extracellular space] <-> H+ [cytosol] + Myo-Inositol [cytosol] | several | - | WP_065318986.1 or WP_065319567.1 | -
Kt1: Potassium transport via uniport (facilitated diffusion) | Potassium [extracellular space] -> Potassium [cytosol] | several | - | WP_065319280.1 | -
LACpts: Lactose transport via PEP:Pyr PTS | Phosphoenolpyruvate [cytosol] + Lactose [extracellular space] -> Pyruvate [cytosol] + Lactose-6-phosphate [cytosol] | several | - | - | -
LEUt2r: L leucine reversible transport via proton symport | H+ [extracellular space] + L-Leucine [extracellular space] <-> H+ [cytosol] + L-Leucine [cytosol] | several | - | WP_065319720.1 | -
LMN2abc: Laminoribiose transport via ABC-transporter | ATP [cytosol] + H2O [cytosol] + Laminaribiose [extracellular space] -> ADP [cytosol] + H+ [cytosol] + Phosphate [cytosol] + Laminaribiose [cytosol] | several | - | - | -
LYSt3r: L lysine transport out via proton antiport reversible | L-Lysine [cytosol] + H+ [extracellular space] -> H+ [cytosol] + L-Lysine [extracellular space] | several | - | WP_065318331.1 | -
MALt10: Malate HNa lactate antiporter | L-Lactate [cytosol] + Sodium [cytosol] + 2 H+ [extracellular space] + L-Malate [extracellular space] -> 2 H+ [cytosol] + L-Malate [cytosol] + L-Lactate [extracellular space] + Sodium [extracellular space] | several | - | WP_065320447.1 | -
MALTHPabc | ATP [cytosol] + H2O [cytosol] + Maltoheptaose [extracellular space] -> ADP [cytosol] + H+ [cytosol] + Maltoheptaose [cytosol] + Phosphate [cytosol] | several | - | - | -
MGt5: Magnesium transport in/out via permease (no H+) | Magnesium [extracellular space] -> Magnesium [cytosol] | several | - | WP_065318542.1 or WP_065319688.1 | -
MNt2: Manganese transport in via proton symport | H+ [extracellular space] + Mn2+ [extracellular space] -> H+ [cytosol] + Mn2+ [cytosol] | several | - | WP_065320329.1 | -
NH4tpp_1: Ammonia ireversible transport (periplasm) | H+ [periplasm] + Ammonium [periplasm] -> H+ [cytosol] + Ammonium [cytosol] | several | - | WP_065318554.1 | -
NO3t2: Nitrate transport in via proton symport | H+ [extracellular space] + Nitrate [extracellular space] -> H+ [cytosol] + Nitrate [cytosol] | several | - | - | -
OAO5t3pp: O-antigen unit (O5) translocase | H+ [periplasm] + Undecaprenyl diphosphate galactose-rhamnose-mannose-abequose-acetyl [cytosol] -> H+ [cytosol] + Undecaprenyl diphosphate galactose-rhamnose-mannose-abequose-acetyl [periplasm] | several | - | - | -
OAO5t3ex: O-antigen unit (O5) translocase | Undecaprenyl diphosphate galactose-rhamnose-mannose-abequose-acetyl [periplasm] -> Undecaprenyl diphosphate galactose-rhamnose-mannose-abequose-acetyl [extracellular space] | several | - | - | -
PPANA: Inorganic diphosphatase (sodium translocation) | H2O [cytosol] + Sodium [cytosol] + Diphosphate [cytosol] -> H+ [cytosol] + 2 Phosphate [cytosol] + Sodium [extracellular space] | several | - | WP_065320316.1 | -
SO4t2: Sulfate transport in via proton symport | H+ [extracellular space] + Sulfate [extracellular space] -> H+ [cytosol] + Sulfate [cytosol] | several | - | WP_065317590.1 or WP_065318652.1 | -
St: Sulfur diffusion | Sulfur [extracellular space] <-> Sulfur [cytosol] | several | - | none (spontaneous) | -
THMabc: Thiamine transport via ABC system | ATP [cytosol] + H2O [cytosol] + Thiamin [extracellular space] -> ADP [cytosol] + H+ [cytosol] + Phosphate [cytosol] + Thiamin [cytosol] | several | - | - | -
THMDt2: Thymidine transport in via proton symport | H+ [extracellular space] + Thymidine [extracellular space] -> H+ [cytosol] + Thymidine [cytosol] | several | - | WP_065320310.1 | -
TREpts: Trehalose transport via PEP:Pyr PTS | Phosphoenolpyruvate [cytosol] + Trehalose [extracellular space] -> Pyruvate [cytosol] + Alpha,alpha'-Trehalose 6-phosphate [cytosol] | several | 2.7.1.69 | - | -
VALt2r: L valine reversible transport via proton symport | H+ [extracellular space] + L-Valine [extracellular space] <-> H+ [cytosol] + L-Valine [cytosol] | several | - | WP_065319720.1 | -
XYL3abc: Xylotriose ABC transport | ATP [cytosol] + H2O [cytosol] + Xylotriose [extracellular space] -> ADP [cytosol] + H+ [cytosol] + Phosphate [cytosol] + Xylotriose [cytosol] | several | - | - | -
XYLANabc: Oligo-xylan ABC transport | ATP [cytosol] + H2O [cytosol] + Xylan (4 backbone units, 1 glcur side chain) [extracellular space] -> ADP [cytosol] + H+ [cytosol] + Phosphate [cytosol] + Xylan (4 backbone units, 1 glcur side chain) [cytosol] | several | - | - | -
XYLBabc: Xylobiose ABC transport | ATP [cytosol] + H2O [cytosol] + Xylobiose [extracellular space] -> ADP [cytosol] + H+ [cytosol] + Phosphate [cytosol] + Xylobiose [cytosol] | several | - | - | -
XYLt2: D-xylose transport in via proton symport | H+ [extracellular space] + D-Xylose [extracellular space] -> H+ [cytosol] + D-Xylose [cytosol] | several | - | WP_065318961.1 | -